Pathway: D-Amino acid metabolism - Thalassospira sp. GO-4
KEGG pathway thgo00470
Organism: Thalassospira sp. GO-4 (Prokaryotes > Bacteria > Alphaproteobacteria > Thalassospira)
Derived from the reference map by orthology, which does not show that the pathway is active here.
Class: Metabolism > Metabolism of other amino acids

## Hydroxyproline degradation, trans-4-hydroxy-L-proline => 2-oxoglutarate (module M00948, partly present)
(1) Hydroxyproline <=> cis-4-Hydroxy-D-proline (R03296, EC 5.1.1.8). Catalysed by 4-hydroxyproline epimerase: M9H61_07325.
(2) cis-4-Hydroxy-D-proline => 1-Pyrroline-4-hydroxy-2-carboxylate. Reaction R11428. No gene is listed for this step.
(3) 1-Pyrroline-4-hydroxy-2-carboxylate => 2,5-Dioxopentanoate. 1-Pyrroline-4-hydroxy-2-carboxylate + H2O <=> 2,5-Dioxopentanoate + Ammonia (R02280, EC 3.5.4.22). Catalysed by 1-pyrroline-4-hydroxy-2-carboxylate deaminase: M9H61_07335.
(4) 2,5-Dioxopentanoate => 2-Oxoglutarate. 2,5-Dioxopentanoate + NADP+ + H2O <=> 2-Oxoglutarate + NADPH + H+ (R00264, EC 1.2.1.26). Catalysed by 2,5-dioxopentanoate dehydrogenase: M9H61_14800, M9H61_20450.

## Further reactions
* D-Arginine => 5-Guanidino-2-oxopentanoate. D-Arginine + Acceptor + H2O <=> 5-Guanidino-2-oxopentanoate + Ammonia + Reduced acceptor (R11018, EC 1.4.99.6). Catalysed by D-arginine dehydrogenase: M9H61_05320.
* D-Ornithine <=> 5-Amino-2-oxopentanoic acid. D-Ornithine + 2-Oxo acid <=> 5-Amino-2-oxopentanoic acid + D-Amino acid (R02459, EC 2.6.1.21). Catalysed by D-alanine transaminase: M9H61_07830.
* D-Arginine <=> 5-Guanidino-2-oxopentanoate. D-Arginine + 2-Oxo acid <=> 5-Guanidino-2-oxopentanoate + D-Amino acid (R02924, EC 2.6.1.21). Catalysed by D-alanine transaminase: M9H61_07830.
* L-Alanine <=> D-Alanine (R00401, EC 5.1.1.1). Catalysed by alanine racemase: alr (M9H61_06775).
* D-Alanine <=> Pyruvate. D-Alanine + 2-Oxoglutarate <=> Pyruvate + D-Glutamate (R01148, EC 2.6.1.21). Catalysed by D-alanine transaminase: M9H61_07830.
* D-Alanine => D-Alanyl-D-alanine. ATP + 2 D-Alanine <=> ADP + Orthophosphate + D-Alanyl-D-alanine (R01150, EC 6.3.2.4). Catalysed by D-alanine-D-alanine ligase: M9H61_19130.
* D-Alanine <=> Pyruvate. D-Amino acid + Pyruvate <=> 2-Oxo acid + D-Alanine (R01344, EC 2.6.1.21). Catalysed by D-alanine transaminase: M9H61_07830.
* D-Glutamine => D-Glutamate. D-Glutamine + H2O <=> D-Glutamate + Ammonia (R01579, EC 3.5.1.2). Catalysed by phosphoribosylformylglycinamidine synthase subunit PurQ / glutaminase: purQ (M9H61_19750).
* D-Glutamate => UDP-N-acetylmuramoyl-L-alanyl-D-glutamate. ATP + UDP-N-acetylmuramoyl-L-alanine + D-Glutamate <=> ADP + Orthophosphate + UDP-N-acetylmuramoyl-L-alanyl-D-glutamate (R02783, EC 6.3.2.9). Catalysed by UDP-N-acetylmuramoylalanine--D-glutamate ligase: murD (M9H61_19155).
* D-Glutamate => N-Acetyl-D-glutamate. D-Glutamate + Acetyl-CoA <=> N-Acetyl-D-glutamate + CoA (R13096, EC 2.3.1.-). Catalysed by D-glutamate N-acetyltransferase: M9H61_01925.
* N-Acetyl-D-glutamate <=> N-Acetyl-L-glutamate (R13097, EC 5.1.1.25). Catalysed by L-Ala-D/L-Glu epimerase / N-acetyl-D-glutamate racemase: M9H61_01930.
* D-Phenylalanine => Phenylpyruvate. D-Phenylalanine + H2O + Quinone <=> Phenylpyruvate + Ammonia + Hydroquinone (R01374, EC 1.4.5.1). Catalysed by D-amino-acid dehydrogenase: M9H61_05085.
* D-Phenylalanine <=> Phenylpyruvate. D-Phenylalanine + 2-Oxoglutarate <=> Phenylpyruvate + D-Glutamate (R01582, EC 2.6.1.21). Catalysed by D-alanine transaminase: M9H61_07830.
* L-Proline <=> D-Proline (R01255, EC 5.1.1.4). Catalysed by proline racemase: M9H61_07315.
* LL-2,6-Diaminoheptanedioate <=> meso-2,6-Diaminoheptanedioate (R02735, EC 5.1.1.7). Catalysed by diaminopimelate epimerase: dapF (M9H61_11305).
* meso-2,6-Diaminoheptanedioate => L-Lysine. meso-2,6-Diaminoheptanedioate <=> L-Lysine + CO2 (R00451, EC 4.1.1.20). Catalysed by diaminopimelate decarboxylase: lysA (M9H61_16655).
* D-Lysine => 6-Amino-2-oxohexanoate. D-Lysine + 2-Oxo acid <=> 6-Amino-2-oxohexanoate + D-Amino acid (R02851, EC 2.6.1.21). Catalysed by D-alanine transaminase: M9H61_07830.
